Reactions with no subsystem in Streptomyces roseoverticillatus NRRL B 3500
Subsystem of EMBL GEMs Streptomyces roseoverticillatus NRRL B 3500, a genome-scale metabolic model of Streptomyces roseoverticillatus NRRL B 3500. It holds 22 reactions and 15 genes.

1. Arsenate reductase (thioredoxin) (ASR2), EC 1.20.4.4
   Arsenate + Reduced thioredoxin => Arsenite + H2O + Oxidized thioredoxin  (cytosol)
   Genes: WP_030366746.1

2. Cysteine lyase (nadph) (CYSLY3)
   L-Cysteine + H+ + Nicotinamide adenine dinucleotide phosphate - reduced => L-Alanine + Hydrogen sulfide + Nicotinamide adenine dinucleotide phosphate  (cytosol)
   Genes: WP_078660193.1

3. Biomass reaction (Growth)
   0.000215957 10-Formyltetrahydrofolate + 0.497466 L-Alanine + 0.000215957 S-Adenosyl-L-methionine + 0.286451 L-Arginine + 0.233442 L-Asparagine + 0.233442 L-Aspartate + 52.4155 ATP + 0.00504062 Calcium + 0.00504062 Chloride + 0.000557809 Coenzyme A + 9.68419e-05 Co2+ + 0.129292 CTP + 0.000686609 Cu2+ + 0.0886878 L-Cysteine + 0.0253397 DATP + 0.0261638 DCTP + 0.0261638 DGTP + 0.0253397 DTTP + 0.000215957 Flavin adenine dinucleotide oxidized + 0.00650293 Fe2+ + 0.00756142 Fe3+ + 0.254849 L-Glutamine + 0.254849 L-Glutamate + 0.59329 Glycine + 0.208303 GTP + 47.0666 H2O + 0.0917461 L-Histidine + 0.281354 L-Isoleucine + 0.189029 Potassium + 0.436303 L-Leucine + 0.332324 L-Lysine + 0.148832 L-Methionine + 0.00840103 Magnesium + 0.000215957 5,10-Methylenetetrahydrofolate + 0.000669178 Mn2+ + 9.68419e-05 Menaquinol 8 + 0.00177318 Nicotinamide adenine dinucleotide + 0.000432883 Nicotinamide adenine dinucleotide phosphate + 0.179414 L-Phenylalanine + 0.214074 L-Proline + 0.000215957 Pyridoxal 5'-phosphate + 0.000215957 Riboflavin + 0.208977 L-Serine + 0.004201 Sulfate + 0.000215957 5,6,7,8-Tetrahydrofolate + 0.000215957 Thiamine diphosphate + 0.245675 L-Threonine + 0.0550478 L-Tryptophan + 0.133541 L-Tyrosine + 0.0968419 Undecaprenyl-diphospho-N-acetylmuramoyl-(N-acetylglucosamine)-L-ala-D-glu-meso-2,6-diaminopimeloyl-D-ala-D-ala + 0.139553 UTP + 0.409798 L-Valine + 0.000330231 Zinc => 52.2462 ADP + 52.2462 H+ + 52.242 Phosphate + 0.749462 Diphosphate  (cytosol)

4. 3 hydroxyacyl CoA dehydratase  3 hydroxydodecanoyl CoA (ECOAH5_2)
   (S)-3-Hydroxydodecanoyl-CoA <=> H2O + Trans Dodec 2 enoyl CoA  (cytosol)
   Genes: WP_030367446.1

5. NAD(P)H-flavin oxidoreductase (FLDO), EC 1.5.1.39
   Reduced FMN + Nicotinamide adenine dinucleotide phosphate => FMN + H+ + Nicotinamide adenine dinucleotide phosphate - reduced  (cytosol)
   Genes: WP_078660477.1

6. 3 hydroxyacyl CoA dehydrogenase  acetoacetyl CoA (HACD1_2)
   Acetoacetyl-CoA + H+ + Nicotinamide adenine dinucleotide - reduced <=> Nicotinamide adenine dinucleotide + S 3 Hydroxybutyryl CoA  (cytosol)
   Genes: WP_052392844.1

7. 3 hydroxyacyl CoA dehydratase  3 hydroxybutanoyl CoA (ECOAH1_2)
   S 3 Hydroxybutyryl CoA <=> Crotonoyl-CoA + H2O  (cytosol)
   Genes: WP_030367446.1

8. Acetohydroxy acid isomeroreductase (KARA1i), EC 1.1.1.86
   (S)-2-Acetolactate + H+ + Nicotinamide adenine dinucleotide phosphate - reduced => (R)-2,3-Dihydroxy-3-methylbutanoate + Nicotinamide adenine dinucleotide phosphate  (cytosol)
   Genes: WP_030368134.1

9. 3-ketoacyl-CoA thiolase (KAT2), EC 2.3.1.9
   3-Oxohexanoyl-CoA + Coenzyme A => Acetyl-CoA + Butanoyl-CoA  (cytosol)
   Genes: WP_030365187.1 or WP_030365930.1

10. Hydroxymethylglutaryl CoA synthase (ir) (HMGCOASi), EC 2.3.3.10
   Acetoacetyl-CoA + Acetyl-CoA + H2O => Coenzyme A + H+ + Hydroxymethylglutaryl CoA  (cytosol)

11. 3-ketoacyl-CoA thiolase (KAT3), EC 2.3.1.9
   3-Oxooctanoyl-CoA + Coenzyme A => Acetyl-CoA + Hexanoyl-CoA (n-C6:0CoA)  (cytosol)
   Genes: WP_030365187.1 or WP_030365930.1

12. 3-ketoacyl-CoA thiolase (KAT4), EC 2.3.1.9
   3-Oxodecanoyl-CoA + Coenzyme A => Acetyl-CoA + Octanoyl-CoA (n-C8:0CoA)  (cytosol)
   Genes: WP_030365187.1 or WP_030365930.1

13. 3-ketoacyl-CoA thiolase (KAT5), EC 2.3.1.9
   3-Oxododecanoyl-CoA + Coenzyme A => Acetyl-CoA + Decanoyl-CoA (n-C10:0CoA)  (cytosol)
   Genes: WP_030365187.1 or WP_030365930.1

14. 3-ketoacyl-CoA thiolase (KAT6), EC 2.3.1.9
   3-Oxotetradecanoyl-CoA + Coenzyme A => Acetyl-CoA + Dodecanoyl-CoA (n-C12:0CoA)  (cytosol)
   Genes: WP_030365187.1 or WP_030365930.1

15. 3-ketoacyl-CoA thiolase (KAT7), EC 2.3.1.9
   3-Oxohexadecanoyl-CoA + Coenzyme A => Acetyl-CoA + Tetradecanoyl-CoA (n-C14:0CoA)  (cytosol)
   Genes: WP_030365187.1 or WP_030365930.1

16. Nicotinate phosphoribosyltransferase (NCTPPRT)
   Nicotinate D-ribonucleotide + Diphosphate <=> H+ + Nicotinate + 5-Phospho-alpha-D-ribose 1-diphosphate  (cytosol)
   Genes: WP_030369441.1

17. NADH oxidase (NOX), EC 1.6.3.3
   H+ + Nicotinamide adenine dinucleotide - reduced + O2 => Hydrogen peroxide + Nicotinamide adenine dinucleotide  (cytosol)
   Genes: WP_043189376.1 and WP_052392439.1

18. Phosphoglucosamine mutase (PGAMTi), EC 5.4.2.10
   D-Glucosamine 6-phosphate => D-Glucosamine 1-phosphate  (cytosol)

19. Phosphoglycerate kinase (PGK_1)
   3-Phospho-D-glyceroyl phosphate + ADP <=> 3-Phospho-D-glycerate + ATP  (cytosol)
   Genes: WP_030366608.1

20. Phosphoglycerate mutase (PGM_1), EC 5.4.2.12
   3-Phospho-D-glycerate <=> D-Glycerate 2-phosphate  (cytosol)
   Genes: WP_030368658.1

21. PPGKr, EC 3.1.3.9
   D-Glucose 6-phosphate + H2O => D-Glucose + Phosphate  (cytosol)
   Genes: WP_030367544.1

22. Phosphonate hydrogenase (periplasm) (PPTHpp)
   H2O + Phosphonate => H2 + Phosphate  (periplasm)
   Genes: WP_030366278.1

Genes: WP_030366746.1, WP_078660193.1, WP_030367446.1, WP_078660477.1, WP_052392844.1, WP_030368134.1, WP_030365187.1, WP_030365930.1, WP_030369441.1, WP_043189376.1, WP_052392439.1, WP_030366608.1, WP_030368658.1, WP_030367544.1, WP_030366278.1